MapMan bin: Amino acid metabolism > amino acid degradation > arginine > urease accessory protein activities > urease accessory protein (ureG)
Species: Beta vulgaris subsp. vulgaris
Database: MapMan bin assignment (MapMan store resource 534)
Identifier: 4.6.1.3.3
Parent bin: Amino acid metabolism > amino acid degradation > arginine > urease accessory protein activities

Genes assigned to this bin (1):
- bv5_124330_ayrk
